A KEGG organism pathway
Organism: Aquella oligotrophica (Prokaryotes > Bacteria > Betaproteobacteria > Aquella)
The steps and any description are KEGG's general ones. This genome's genes are matched to them by orthology.

Reaction sequence 1 (genes listed for only part of it)
1) D-Glyceraldehyde 3-phosphate + Pyruvate <=> 1-Deoxy-D-xylulose 5-phosphate. Pyruvate + D-Glyceraldehyde 3-phosphate <=> 1-Deoxy-D-xylulose 5-phosphate + CO2 (R05636, EC 2.2.1.7). Catalysed by 1-deoxy-D-xylulose-5-phosphate synthase: CUN60_02190.
2) 1-Deoxy-D-xylulose 5-phosphate => 2-C-Methyl-D-erythritol 4-phosphate. 2-C-Methyl-D-erythritol 4-phosphate + NADP+ <=> 1-Deoxy-D-xylulose 5-phosphate + NADPH + H+ (R05688, EC 1.1.1.267). Catalysed by 1-deoxy-D-xylulose-5-phosphate reductoisomerase: CUN60_09875.
3) 2-C-Methyl-D-erythritol 4-phosphate => 4-(Cytidine 5'-diphospho)-2-C-methyl-D-erythritol. 2-C-Methyl-D-erythritol 4-phosphate + CTP <=> 4-(Cytidine 5'-diphospho)-2-C-methyl-D-erythritol + Diphosphate (R05633, EC 2.7.7.60). Catalysed by 2-C-methyl-D-erythritol 4-phosphate cytidylyltransferase: CUN60_04925.
4) 4-(Cytidine 5'-diphospho)-2-C-methyl-D-erythritol => 2-Phospho-4-(cytidine 5'-diphospho)-2-C-methyl-D-erythritol. 4-(Cytidine 5'-diphospho)-2-C-methyl-D-erythritol + ATP <=> 2-Phospho-4-(cytidine 5'-diphospho)-2-C-methyl-D-erythritol + ADP (R05634, EC 2.7.1.148). Catalysed by 4-diphosphocytidyl-2-C-methyl-D-erythritol kinase: CUN60_11905.
5) 2-Phospho-4-(cytidine 5'-diphospho)-2-C-methyl-D-erythritol => 2-C-Methyl-D-erythritol 2,4-cyclodiphosphate. 2-Phospho-4-(cytidine 5'-diphospho)-2-C-methyl-D-erythritol <=> 2-C-Methyl-D-erythritol 2,4-cyclodiphosphate + CMP (R05637, EC 4.6.1.12). Catalysed by 2-C-methyl-D-erythritol 2,4-cyclodiphosphate synthase: CUN60_04930.
6) 2-C-Methyl-D-erythritol 2,4-cyclodiphosphate => 1-Hydroxy-2-methyl-2-butenyl 4-diphosphate. 2-C-Methyl-D-erythritol 2,4-cyclodiphosphate + 2 Reduced ferredoxin <=> 1-Hydroxy-2-methyl-2-butenyl 4-diphosphate + H2O + 2 Oxidized ferredoxin (R08689, EC 1.17.7.1). Catalysed by (E)-4-hydroxy-3-methylbut-2-enyl-diphosphate synthase: ispG (CUN60_05280). Alternatively: 1-Hydroxy-2-methyl-2-butenyl 4-diphosphate + H2O + Oxidized flavodoxin <=> 2-C-Methyl-D-erythritol 2,4-cyclodiphosphate + Reduced flavodoxin (R10859, EC 1.17.7.3). Catalysed by (E)-4-hydroxy-3-methylbut-2-enyl-diphosphate synthase: ispG.
7) 1-Hydroxy-2-methyl-2-butenyl 4-diphosphate => Isopentenyl diphosphate. 1-Hydroxy-2-methyl-2-butenyl 4-diphosphate + 2 Reduced ferredoxin + 2 H+ <=> Isopentenyl diphosphate + 2 Oxidized ferredoxin + H2O (R05884, EC 1.17.7.4). Catalysed by 4-hydroxy-3-methylbut-2-en-1-yl diphosphate reductase: CUN60_12065.
8) Isopentenyl diphosphate <=> Dimethylallyl diphosphate. Reaction R01123. No gene is listed for this step.

Reaction sequence 2 (genes listed for only part of it)
1) Dimethylallyl diphosphate + Isopentenyl diphosphate => Geranyl diphosphate. Dimethylallyl diphosphate + Isopentenyl diphosphate <=> Diphosphate + Geranyl diphosphate (R01658, EC 2.5.1.1). Catalysed by farnesyl diphosphate synthase: CUN60_02185.
2) Geranyl diphosphate + Isopentenyl diphosphate => trans,trans-Farnesyl diphosphate. Geranyl diphosphate + Isopentenyl diphosphate <=> Diphosphate + trans,trans-Farnesyl diphosphate (R02003, EC 2.5.1.10). Catalysed by farnesyl diphosphate synthase: CUN60_02185.
3) trans,trans-Farnesyl diphosphate + Isopentenyl diphosphate => Geranylgeranyl diphosphate. Reaction R02061. No gene is listed for this step.

Further reactions
* Acetyl-CoA <=> Acetoacetyl-CoA. 2 Acetyl-CoA <=> CoA + Acetoacetyl-CoA (R00238, EC 2.3.1.9). Catalysed by acetyl-CoA C-acetyltransferase: CUN60_01815.
* trans-Anhydromevalonate 5-phosphate => Isopentenyl phosphate. trans-Anhydromevalonate 5-phosphate <=> Isopentenyl phosphate + CO2 (R12895, EC 4.1.1.126). Catalysed by flavin prenyltransferase: CUN60_09195.
* 1-Hydroxy-2-methyl-2-butenyl 4-diphosphate => Dimethylallyl diphosphate. Dimethylallyl diphosphate + 2 Oxidized ferredoxin + H2O <=> 1-Hydroxy-2-methyl-2-butenyl 4-diphosphate + 2 Reduced ferredoxin + 2 H+ (R08210, EC 1.17.7.4). Catalysed by 4-hydroxy-3-methylbut-2-en-1-yl diphosphate reductase: CUN60_12065.
* trans,trans-Farnesyl diphosphate => di-trans,poly-cis-Undecaprenyl diphosphate. trans,trans-Farnesyl diphosphate + 8 Isopentenyl diphosphate <=> di-trans,poly-cis-Undecaprenyl diphosphate + 8 Diphosphate (R06447, EC 2.5.1.31). Catalysed by undecaprenyl diphosphate synthase: uppS (CUN60_09865).
* trans,trans-Farnesyl diphosphate => all-trans-Octaprenyl diphosphate. trans,trans-Farnesyl diphosphate + 5 Isopentenyl diphosphate <=> all-trans-Octaprenyl diphosphate + 5 Diphosphate (R09248, EC 2.5.1.90). Catalysed by octaprenyl-diphosphate synthase: CUN60_01545.
* S-Farnesyl protein => Protein C-terminal S-farnesyl-L-cysteine. S-Farnesyl protein + H2O <=> Protein C-terminal S-farnesyl-L-cysteine + Peptide (R09845, EC 3.4.24.84). Catalysed by STE24 endopeptidase: CUN60_09890.

This pathway is Terpenoid backbone biosynthesis - Aquella oligotrophica.
KEGG pathway nba00900
Class: Metabolism > Metabolism of terpenoids and polyketides
